Organism: Shimia marina. Proteins placed by automatic annotation (unreviewed entries).

Member: phosphatidylglycerol--prolipoprotein diacylglyceryl transferase (EC 2.5.1.145). Genes: lgt_1 (SHM7688_01322, A0A0P1FA66), lgt_2 (SHM7688_01764, A0A0P1FB04)
  L-cysteinyl-[prolipoprotein] + a 1,2-diacyl-sn-glycero-3-phospho-(1'-sn-glycerol) = an S-1,2-diacyl-sn-glyceryl-L-cysteinyl-[prolipoprotein] + sn-glycerol 1-phosphate + H(+) [RHEA:56712]

Pathway: lipoprotein biosynthesis (diacylglyceryl transfer) (protein modification) in Shimia marina.
